Cobalamin transport and metabolism - Croceimicrobium hydrocarbonivorans
KEGG pathway chyd04980
Organism: Croceimicrobium hydrocarbonivorans (Prokaryotes > Bacteria > Bacteroidota > Croceimicrobium)
Genes are placed on KEGG's reference pathway by orthology. The organism may not use every step.
Class: Organismal Systems > Digestive system

## Interactions and regulation (reference wiring, genes placed by orthology)
  Key: -> activation, -| inhibition, => induced expression, =| repressed expression, --- binding, -+- dissociation, ..> indirect effect, -/- lost interaction, ... state change.
  H4K34_08885 [MMAB] -> Cob(II)alamin (binding/association)
  Cobamide coenzyme -> scpA/H4K34_03105 [MUT]
  Cobamide coenzyme --- meaB
  meaB --- scpA/H4K34_03105 [MUT]

## Genes
  H4K34_08885: cob(I)yrinic acid a,c-diamide adenosyltransferase [K00798; EC 2.5.1.17]
  meaB (H4K34_03120): methylmalonyl Co-A mutase-associated GTPase MeaB [K07588; EC 3.6.5.-]
  H4K34_03105: hypothetical protein [K01847; EC 5.4.99.2]
  scpA (H4K34_03110): methylmalonyl-CoA mutase [K01847; EC 5.4.99.2]
  H4K34_13510: homocysteine S-methyltransferase family protein [K00548; EC 2.1.1.13]
  metH (H4K34_13515): methionine synthase [K00548; EC 2.1.1.13]
